L-serine biosynthesis in Acetobacter pomorum

Class: Amino-acid biosynthesis. Proteins placed by automatic annotation (unreviewed entries).

Sub-pathway: L-serine from 3-phospho-D-glycerate
Step 2 of 3: phosphoserine transaminase (EC 2.6.1.52). Genes: CSR02_15525 (A0A2G4R812)
  O-phospho-L-serine + 2-oxoglutarate = 3-phosphooxypyruvate + L-glutamate [RHEA:14329]
Step 3 of 3: phosphoserine phosphatase (EC 3.1.3.3). Genes: serB (CSR02_01665, A0A2G4RFE3)
  O-phospho-L-serine + H2O = L-serine + phosphate [RHEA:21208]
  O-phospho-D-serine + H2O = D-serine + phosphate [RHEA:24873]
